# Flagellar assembly - Mycolicibacterium psychrotolerans
KEGG pathway mpsc02040
Organism: Mycolicibacterium psychrotolerans (Prokaryotes > Bacteria > Actinomycetota > Mycolicibacterium)
Projected from a reference pathway through KEGG orthologs, so not all of it need apply to this organism.
Class: Cellular Processes > Cell motility

[Genes]
MPSYJ_13620: ABC transporter substrate-binding protein [K02424]
rpoD (MPSYJ_42220): RNA polymerase sigma factor SigA [K03086]
